Pathway: beta-Alanine metabolism - Flavobacterium galactosidilyticum
KEGG pathway fgc00410
Organism: Flavobacterium galactosidilyticum (Prokaryotes > Bacteria > Bacteroidota > Flavobacterium)
Projected from a reference pathway through KEGG orthologs, so not all of it need apply to this organism.
Class: Metabolism > Metabolism of other amino acids

Reactions:
- Propanoyl-CoA <=> Propenoyl-CoA. Propanoyl-CoA + Oxygen <=> Propenoyl-CoA + Hydrogen peroxide (R12356, EC 1.3.3.6). Catalysed by acyl-CoA oxidase: LNP27_11460.
- beta-Alanine => Pantothenate. ATP + (R)-Pantoate + beta-Alanine <=> AMP + Diphosphate + Pantothenate (R02473, EC 6.3.2.1). Catalysed by pantoate--beta-alanine ligase: panC (LNP27_03320).
- L-Aspartate => beta-Alanine. L-Aspartate <=> beta-Alanine + CO2 (R00489, EC 4.1.1.11). Catalysed by aspartate 1-decarboxylase: LNP27_03325.
- 3-Aminopropanal => beta-Alanine. 3-Aminopropanal + NAD+ + H2O <=> beta-Alanine + NADH + H+ (R00904, EC 1.2.1.3). Catalysed by aldehyde dehydrogenase (NAD+): LNP27_08750.
- 4-Aminobutyraldehyde => 4-Aminobutanoate. 4-Aminobutyraldehyde + NAD+ + H2O <=> 4-Aminobutanoate + NADH + H+ (R02549, EC 1.2.1.3). Catalysed by aldehyde dehydrogenase (NAD+): LNP27_08750.
